One subsystem of EMBL GEMs Winogradskyella psychrotolerans RS 3, a genome-scale metabolic model of Winogradskyella psychrotolerans RS 3: 7 reactions and 7 genes.
The model file names no subsystems; reactions are grouped by the subsystem or pathway that their identifiers have in BiGG, VMH, KEGG or MetaCyc, so a group may be only a fragment of its pathway.

- Acetyl-CoA + Decanoyl CoA <=> 3-Oxododecanoyl-CoA + CoA in the cytosol. Acetyl CoA C acyltransferase  decanoyl CoA (EC 2.3.1.16), encoded by WP_020896823.1.
- Acetyl-CoA + Dodecanoyl CoA n C120CoA <=> 3-Oxotetradecanoyl-CoA + CoA in the cytosol. Acetyl CoA C acyltransferase  dodecanoyl CoA, encoded by WP_020896823.1.
- O2 + 2 2-Methylbutanoyl-CoA => 2 H2O + 2 Trans-2-Methylbut-2-enoyl-CoA in the cytosol. Acyl CoA dehydrogenase  2 methylbutnoyl CoA (EC 1.3.99.2), encoded by WP_020896659.1 or WP_020896821.1.
- NAD+ + Decanoyl CoA <=> Trans-Dec-2-enoyl-CoA + H+ + NADH in the cytosol. Acyl CoA dehydrogenase  decanoyl CoA (EC 1.1.1, 1.3.99.3), encoded by WP_020895286.1.
- NAD+ + Dodecanoyl CoA n C120CoA <=> H+ + NADH + Trans Dodec 2 enoyl CoA in the cytosol. Acyl CoA dehydrogenase  dodecanoyl CoA, encoded by WP_020895286.1.
- NAD+ + 3-Hydroxy-2-methylpropanoate => H+ + NADH + S Methylmalonate semialdehyde in the cytosol. 3 hydroxyacyl CoA dehydrogenase, encoded by WP_020896824.1.
- Acetyl-CoA + 17 H+ + 6 Malonyl-CoA + 12 NADPH => 6 CO2 + 7 CoA + 5 H2O + 12 NADP+ + Tetradecanoate (n-C14:0) in the cytosol. B-ketoacyl synthetase (n-C14:0) (EC 2.3.1.41), encoded by WP_020897534.1 and WP_020897725.1.

Subsystem: Lipids